Vitamins and Cofactor Biosynthesis in Anditalea andensis LY1
Subsystem of EMBL GEMs Anditalea andensis LY1, a genome-scale metabolic model of Anditalea andensis LY1. It holds 7 reactions and 5 genes.
The model file names no subsystems; reactions are grouped by the subsystem or pathway that their identifiers have in BiGG, VMH, KEGG or MetaCyc, so a group may be only a fragment of its pathway.

reaction | equation | compartment | EC | gene rule | PMID
ACPS: Acyl Carrier Protein Synthase | CoA + H2O => 2 H+ + Pantetheine 4'-phosphate + Adenosine 3',5'-bisphosphate | cytosol | 3.6.1.- | WP_035077111.1 | -
CPPPGOAN2: Oxygen Independent coproporphyrinogen-III oxidase | 2 S-Adenosyl-L-methionine + Coproporphyrinogen III + 2 NADPH + 2 Ferredoxin (oxidized form 4:2) => 2 CO2 + 2 5'-Deoxyadenosine + 2 H+ + 2 L-Methionine + 2 NADP+ + Protoporphyrinogen IX + 2 Ferredoxin (reduced form 4:2) | cytosol | - | WP_035076380.1 | -
PPPGO2: Protoporphyrinogen oxidase (anaerobic, menaquinone) | 3 Menaquinone 8 + Protoporphyrinogen IX => 3 Menaquinol 8 + Protoporphyrin | cytosol | - | WP_035068812.1 | -
HMPK2: Hydroxymethylpyrimidine kinase (CTP) | 4-Amino-5-hydroxymethyl-2-methylpyrimidine + CTP => 4-Amino-2-methyl-5-phosphomethylpyrimidine + CDP + H+ | cytosol | - | WP_035074347.1 | -
HMPK3: Hydroxymethylpyrimidine kinase (UTP) | 4-Amino-5-hydroxymethyl-2-methylpyrimidine + UTP => 4-Amino-2-methyl-5-phosphomethylpyrimidine + H+ + UDP | cytosol | - | WP_035074347.1 | -
HMPK4: Hydroxymethylpyrimidine kinase (GTP) | 4-Amino-5-hydroxymethyl-2-methylpyrimidine + GTP => 4-Amino-2-methyl-5-phosphomethylpyrimidine + GDP + H+ | cytosol | - | WP_035074347.1 | -
PPNCL: Phosphopantothenate-cysteine ligase | D-4'-Phosphopantothenate + CTP + L-Cysteine => N-((R)-4-Phosphopantothenoyl)-L-cysteine + CDP + H+ + Phosphate | cytosol | 6.3.2.5 | WP_035071327.1 | -

Genes: WP_035077111.1, WP_035076380.1, WP_035074347.1, WP_035071327.1, WP_035068812.1